AGORA2 Parabacteroides merdae ERR2230111: genome-scale metabolic model of Parabacteroides merdae ERR2230111 (version 2.01)
AGORA2 reconstructs the metabolism of human-associated microbes: drafts from KBase/ModelSEED refined with the DEMETER pipeline (Heinken et al. 2023, PMID 36658342).

The model has 1244 reactions, 1154 metabolites and 647 genes. Metabolites by compartment: cytoplasm 952, extracellular 101, periplasm 101.
Reactions are grouped by the subsystem they have in other AGORA2 strains.

Subsystems (reactions, genes):
- Transport, periplasmatic: 199, 0
- Glycerophospholipid metabolism: 169, 21
- Exchange/demand reaction: 111, 105
- Fatty acid synthesis: 110, 11
- Nucleotide interconversion: 46, 27
- Lipopolysaccharide biosynthesis: 30, 11
- Cell wall biosynthesis: 29, 15
- Glycolysis/gluconeogenesis: 25, 28
- Folate metabolism: 24, 23
- Valine, leucine, and isoleucine metabolism: 23, 11
- Vitamin B12 metabolism: 23, 12
- Glycine, serine, alanine, and threonine metabolism: 20, 27
- Pentose phosphate pathway: 20, 20
- Arginine and proline metabolism: 19, 16
- Peptide metabolism: 18, 5
- Ubiquinone and other terpenoid-quinone biosynthesis: 18, 5
- Citric acid cycle: 16, 14
- Pyruvate metabolism: 14, 16
- Aminosugar metabolism: 14, 28
- Methionine and cysteine metabolism: 14, 14
- NAD metabolism: 14, 9
- Vitamin B6 metabolism: 13, 8
- Starch and sucrose metabolism: 13, 13
- Histidine metabolism: 13, 12
- Terpenoid backbone biosynthesis: 13, 8
- Fructose and mannose metabolism: 13, 18
- Pentose and glucuronate interconversions: 12, 13
- Purine synthesis: 12, 12
- Pyrimidine synthesis: 12, 19
- Vitamin B2 metabolism: 11, 8
- Phenylalanine metabolism: 11, 10
- CoA synthesis: 10, 9
- Purine catabolism: 9, 7
- Thiamine metabolism: 8, 6
- Alanine and aspartate metabolism: 8, 13
- Tryptophan metabolism: 8, 7
- Plant polysaccharide degradation: 8, 2
- Glutamate metabolism: 8, 14
- Urea cycle: 7, 3
- Respiration: 7, 1
- Heme synthesis: 7, 1
- Lysine metabolism: 6, 3
- Inositol phosphate metabolism: 6, 6
- Propanoate metabolism: 6, 12
- Glyoxylate and dicarboxylate metabolism: 6, 5
- Biotin metabolism: 5, 7
- Pyrimidine catabolism: 5, 4
- Galactose metabolism: 5, 30
- Cholesterol metabolism: 4, 3
- Unassigned: 4, 6
- Fatty acid oxidation: 3, 5
- Tetrahydrobiopterin metabolism: 3, 2
- Nucleotide salvage pathway: 3, 2
- Tyrosine metabolism: 3, 6
- ROS detoxification: 3, 6
- Glutathione metabolism: 2, 5
- Nucleotide sugar metabolism: 2, 2
- tRNA Charging: 2, 1
- Oxidative phosphorylation: 2, 0
- Others: 2, 2
- Sulfur metabolism: 2, 3
- Aminobenzoate degradation: 1, 3
- Butanoate metabolism: 1, 3
- Phosphonate and phosphinate metabolism: 1, 1
- Beta-alanine metabolism: 1, 1
- Benzoate degradation: 1, 1
- Miscellaneous: 1, 1
- Drug metabolism: 1, 0
- Squalene and cholesterol synthesis: 1, 2
- Aminophosphonate metabolism: 1, 1
- Lipoate metabolism: 1, 1
- Reactions with no subsystem: 1, 0